A KEGG organism pathway
Organism: Plasmodium vivax (Eukaryotes > Protists > Alveolates > Apicomplexans)
Derived from the reference map by orthology, which does not show that the pathway is active here.

[Reactions]
  Acetyl-CoA => Acetoacetyl-CoA. 2 Acetyl-CoA <=> CoA + Acetoacetyl-CoA (R00238, EC 2.3.1.9). Catalysed by acetyl-CoA C-acetyltransferase: PVX_117935.
  Glycine => L-Serine. 5,10-Methylenetetrahydrofolate + Glycine + H2O <=> Tetrahydrofolate + L-Serine (R00945, EC 2.1.2.1). Catalysed by glycine hydroxymethyltransferase: PVX_100730.
  Glycine => Ammonia. Glycine + Tetrahydrofolate + NAD+ <=> 5,10-Methylenetetrahydrofolate + Ammonia + CO2 + NADH + H+ (R01221, EC 1.4.1.27). Catalysed by dihydrolipoyl dehydrogenase: PVX_100555, PVX_089610; glycine cleavage system T protein (aminomethyltransferase): PVX_115235; glycine cleavage system H protein: PVX_092250.
  Acetyl-CoA + Oxaloacetate <=> Citrate. Citrate + CoA <=> Acetyl-CoA + H2O + Oxaloacetate (R00351, EC 2.3.3.1). Catalysed by citrate synthase: PVX_111595, PVX_224290, PVX_210290, PVX_223290, PVX_225290, PVX_226290, PVX_211290, PVX_228290.
  Citrate <=> cis-Aconitate. Citrate <=> cis-Aconitate + H2O (R01325, EC 4.2.1.3). Catalysed by aconitate hydratase: PVX_083005.
  cis-Aconitate <=> Isocitrate. Isocitrate <=> cis-Aconitate + H2O (R01900, EC 4.2.1.3). Catalysed by aconitate hydratase: PVX_083005.
  L-Glutamate => L-Glutamine. ATP + L-Glutamate + Ammonia <=> ADP + Orthophosphate + L-Glutamine (R00253, EC 6.3.1.2). Catalysed by glutamine synthetase: PVX_099540.
  Acetate => Acetyl-CoA. ATP + Acetate + CoA <=> AMP + Diphosphate + Acetyl-CoA (R00235, EC 6.2.1.1). Catalysed by acetyl-CoA synthetase: PVX_114495.

Name of this pathway: Glyoxylate and dicarboxylate metabolism - Plasmodium vivax
KEGG pathway pvx00630
Class: Metabolism > Carbohydrate metabolism
